Organism: Homo sapiens
Evidence: text mining, prediction, high-throughput screens or automatic expansion of pathway diagrams; not curated as such by hand

Text-mined or predicted regulation:
Transcription factors without a cited paper, each regulates transcription of [this gene product]: CEBPA, CTCF, E2F1, ETS1, GATA2, GATA3, SOX2, STAT1, TFAP2C [PAZAR, DoRothEA confidence D]; HNF4A [HOCOMOCO, JASPAR, PAZAR, DoRothEA confidence C]; PRDM14 [ReMap, DoRothEA confidence D]

Intercellular roles and location: transmembrane

Target: TMEM72
Identifier: A0PK05
Protein name: Transmembrane protein 72